Adenosylcobalamin biosynthesis in Nocardia farcinica IFM 10152

Class: Cofactor biosynthesis. Proteins placed by automatic annotation (unreviewed entries).

Sub-pathway: cob(II)yrinate a,c-diamide from precorrin-2 (aerobic route)
Step 9 of 10: hydrogenobyrinic acid a,c-diamide synthase (glutamine-hydrolyzing) (EC 6.3.5.9). Genes: cobB (NFA_40810, Q5YSB1)
  hydrogenobyrinate + 2 L-glutamine + 2 ATP + 2 H2O = hydrogenobyrinate a,c-diamide + 2 L-glutamate + 2 ADP + 2 phosphate + 2 H(+) [RHEA:12544]

Sub-pathway: adenosylcobalamin from cob(II)yrinate a,c-diamide
Step 2 of 7: corrinoid adenosyltransferase (EC 2.5.1.17). Genes: NFA_10680 (Q5Z0X8)
  2 cob(II)alamin + reduced [electron-transfer flavoprotein] + 2 ATP = 2 adenosylcob(III)alamin + 2 triphosphate + oxidized [electron-transfer flavoprotein] + 3 H(+) [RHEA:28671]
  2 cob(II)yrinate a,c diamide + reduced [electron-transfer flavoprotein] + 2 ATP = 2 adenosylcob(III)yrinate a,c-diamide + 2 triphosphate + oxidized [electron-transfer flavoprotein] + 3 H(+) [RHEA:11528]
Step 5 of 7: adenosylcobinamide-phosphate guanylyltransferase (EC 2.7.7.62); adenosylcobinamide kinase (EC 2.7.1.156). Genes: cobU (NFA_17010, Q5YZ44)
  adenosylcob(III)inamide phosphate + GTP + H(+) = adenosylcob(III)inamide-GDP + diphosphate [RHEA:22712]
  adenosylcob(III)inamide + ATP = adenosylcob(III)inamide phosphate + ADP + H(+) [RHEA:15769]
  adenosylcob(III)inamide + GTP = adenosylcob(III)inamide phosphate + GDP + H(+) [RHEA:15765]
Step 7 of 7: adenosylcobinamide-GDP ribazoletransferase (EC 2.7.8.26). Genes: cobS (NFA_16990, Q5YZ46)
  alpha-ribazole + adenosylcob(III)inamide-GDP = adenosylcob(III)alamin + GMP + H(+) [RHEA:16049]
  alpha-ribazole 5'-phosphate + adenosylcob(III)inamide-GDP = adenosylcob(III)alamin 5'-phosphate + GMP + H(+) [RHEA:23560]

Not placed at a step:
Other members. Genes: NFA_50340 (Q5YPK5), cobL (NFA_31560, Q5YUY8), cobK (NFA_31540, Q5YUZ0), cobIJ (NFA_31520, Q5YUZ2), cobH (NFA_31510, Q5YUZ3), cobD (NFA_16270, Q5YZB8)
